MapMan bin: External stimuli response > symbiont > solute transport > phosphate transporter (PT4)
Species: Eucalyptus grandis
Database: MapMan bin assignment (PLAZA 5.0)
Identifier: 26.10.4.2
Parent bin: External stimuli response > symbiont > solute transport

Genes assigned to this bin (1):
- LOC104415248 (low affinity inorganic phosphate transporter 4)
